Carbohydrate-active enzymes of one genome, by CAZy family (locus or protein name [GenBank protein]).
Glycoside Hydrolases (GH) in 596 proteins; GlycosylTransferases (GT) in 732 proteins; Polysaccharide Lyases (PL) in 24 proteins; Carbohydrate Esterases (CE) in 66 proteins; Auxiliary Activitys (AA) in 62 proteins; Carbohydrate-Binding Modules (CBM) in 132 proteins

CBM50 (15): CB5_LOCUS15268 [VUW64685.1]; CB5_LOCUS13528 [VUW62947.1]; CB5_LOCUS5719 [VUW55142.1]; CB5_LOCUS8557 [CAB5260253.1]; CB5_LOCUS26434 [CAD1843223.1]; CB5_LOCUS26837 [CAD1843626.1]; CB5_LOCUS17290 [CAD1834079.1]; CB5_LOCUS19429 [CAD1836218.1]; CB5_LOCUS5581 (fragment) [CAD1822370.1]; CB5_LOCUS17236 [CAD1834025.1]; CB5_LOCUS18523 (fragment) [CAD1835312.1]; CB5_LOCUS14496 (fragment) [CAD1831285.1]; CB5_LOCUS5561 (fragment) [CAD1822350.1]; CB5_LOCUS7366 [CAD1824155.1]; CB5_LOCUS11016 [CAD1827805.1]
CBM50+CBM50 (4): CB5_LOCUS3542 [VUW52965.1]; CB5_LOCUS4432 [CAD1821221.1]; CB5_LOCUS4480 [CAD1821269.1]; CB5_LOCUS27930 [CAD1844719.1]
CBM53+CBM53+CBM53 (1): CB5_LOCUS15297 (fragment) [CAD1832086.1]
CBM95+GT92 (1): CB5_LOCUS14498 (fragment) [CAD1831287.1]
CBMnc (12): CB5_LOCUS8483 (fragment) [VUW57904.1]; CB5_LOCUS23113 (fragment) [CAD1839902.1]; CB5_LOCUS2328 (fragment) [CAD1819117.1]; CB5_LOCUS25609 [CAD1842398.1]; CB5_LOCUS22650 [CAD1839439.1]; CB5_LOCUS2327 (fragment) [CAD1819116.1]; CB5_LOCUS25808 [CAD1842597.1]; CB5_LOCUS25442 [CAD1842231.1]; CB5_LOCUS25410 [CAD1842199.1]; CB5_LOCUS10956 [CAD1827745.1]; CB5_LOCUS10912 [CAD1827701.1]; CB5_LOCUS14708 [CAD1831497.1]
CBMnc+CBMnc (1): CB5_LOCUS2317 [CAD1819106.1]
CBMnc+CBMnc+GH10 (1): CB5_LOCUS24630 [CAD1841419.1]
CBMnc+GH10 (3): CB5_LOCUS19476 (fragment) [VUW68891.1]; CB5_LOCUS18834 (fragment) [CAD1835623.1]; CB5_LOCUS18237 [CAD1835026.1]
CBMnc+GH10+CBMnc+GH10 (2): CB5_LOCUS21028 [CAD1837817.1]; CB5_LOCUS21046 (fragment) [CAD1837835.1]

The entry described above is Ananas comosus var. bracteatus (part 3 of 3).